Organism: Acidianus sulfidivorans JP7. Proteins placed by automatic annotation (unreviewed entries).

Sub-pathway: CO(2) and NH(3) from urea (urease route)
Step 1 of 1: urease (EC 3.5.1.5). Genes: ureC (DFR86_04335, A0A2U9ILG8), ureAB (DFR86_04330, A0A2U9ILH9)
  urea + 2 H2O + H(+) = hydrogencarbonate + 2 NH4(+) [RHEA:20557]

Pathway: urea degradation (nitrogen metabolism) in Acidianus sulfidivorans JP7.
